A KEGG organism pathway
Organism: Xiphophorus couchianus (Monterrey platyfish) (Eukaryotes > Animals > Fishes > other Teleostei)
Projected from a reference pathway through KEGG orthologs, so not all of it need apply to this organism.

Reactions
  CDP-choline => Phosphatidylcholine. CDP-choline + 1,2-Diacyl-sn-glycerol <=> CMP + Phosphatidylcholine (R01321, EC 2.7.8.2). Catalysed by diacylglycerol cholinephosphotransferase: chpt1 (114160853); choline/ethanolamine phosphotransferase: cept1b (114135685).
  CDP-ethanolamine => Phosphatidylethanolamine. CDP-ethanolamine + 1,2-Diacyl-sn-glycerol <=> CMP + Phosphatidylethanolamine (R02057, EC 2.7.8.1). Catalysed by choline/ethanolamine phosphotransferase: cept1b.
  Phosphatidate => 1,2-Diacyl-sn-glycerol. Phosphatidate + H2O <=> 1,2-Diacyl-sn-glycerol + Orthophosphate (R02239, EC 3.1.3.4). Catalysed by phospholipid phosphatase: plpp2a (114133921), 114144655, 114145919, plpp1a (114149529), plpp3 (114150902), plpp2b (114151053), 114155076, ppap2d (114159539); phosphatidate phosphatase LPIN: 114135188, lpin2 (114136587), lpin1a (114143011), lpin2 (114146750), lpin1b (114158997); diacylglycerol diphosphate phosphatase / phosphatidate phosphatase: plpp4 (114138517), plpp5 (114154921).
  1,2-Diacyl-sn-glycerol => Phosphatidate. ATP + 1,2-Diacyl-sn-glycerol <=> ADP + Phosphatidate (R02240, EC 2.7.1.107). Catalysed by diacylglycerol kinase (ATP): dgkab (114136282), dgkq (114139276), dgkaa (114140407), dgkb (114142168), dgke (114144322), dgkh (114147594), dgkg (114148418), 114157398, dgkzb (114157947), dgki (114160924), dgkd (114161702).
  sn-Glycerol 3-phosphate <=> Glycerone phosphate. sn-Glycerol 3-phosphate + NAD+ <=> Glycerone phosphate + NADH + H+ (R00842, EC 1.1.1.8). Catalysed by glycerol-3-phosphate dehydrogenase (NAD+): gpd1 (114135629), 114140502, 114144240.
  Glycerone phosphate => Acylglycerone phosphate. Acyl-CoA + Glycerone phosphate <=> CoA + Acylglycerone phosphate (R01013, EC 2.3.1.42). Catalysed by glyceronephosphate O-acyltransferase: gnpat2 (114158931), gnpat (114159119).
  1-Acyl-sn-glycerol 3-phosphate => Phosphatidate. Phosphatidate + CoA <=> 1-Acyl-sn-glycerol 3-phosphate + Acyl-CoA (R02241, EC 2.3.1.51). Catalysed by lysophosphatidate acyltransferase: agpat2 (114149962); lysocardiolipin and lysophospholipid acyltransferase: lclat1 (114133769); lysophospholipid acyltransferase 1/2: mboat2a (114134276), mboat1 (114141986), mboat2b (114158811); lysophosphatidic acid acyltransferase / lysophosphatidylinositol acyltransferase: agpat4 (114137788), agpat3 (114148188); lysophosphatidiate acyltransferase: agpat5 (114137974).
  sn-Glycerol 3-phosphate <=> Glycerone phosphate. sn-Glycerol 3-phosphate + FAD <=> Glycerone phosphate + FADH2 (R00848, EC 1.1.5.3). Catalysed by glycerol-3-phosphate dehydrogenase: gpd2 (114140797).
  sn-Glycerol 3-phosphate => 1-Acyl-sn-glycerol 3-phosphate. sn-Glycerol 3-phosphate + Acyl-CoA <=> 1-Acyl-sn-glycerol 3-phosphate + CoA (R00851, EC 2.3.1.15). Catalysed by glycerol-3-phosphate O-acyltransferase 1/2: gpam (114152069), gpat2 (114154671); glycerol-3-phosphate O-acyltransferase 3/4: gpat4 (114149099), gpat3 (114150161), agpat9l (114154402), gpat4 (114154698).
  CDP-glycerol => sn-Glycerol 3-phosphate. CDP-glycerol + H2O <=> CMP + sn-Glycerol 3-phosphate (R00855, EC 3.6.1.16). Catalysed by manganese-dependent ADP-ribose/CDP-alcohol diphosphatase: adprm (114151735).
  Phosphatidylethanolamine => Ethanolamine phosphate + 1,2-Diacyl-sn-glycerol. Phosphatidylethanolamine + H2O <=> 1,2-Diacyl-sn-glycerol + Ethanolamine phosphate (R02052, EC 3.1.4.62). Catalysed by ceramide phosphoethanolamine synthase / phosphatidylethanolamine phospholipase C: 114138191.
  1-Acyl-sn-glycero-3-phosphoethanolamine => Phosphatidylethanolamine. Phosphatidylethanolamine + CoA <=> 1-Acyl-sn-glycero-3-phosphoethanolamine + Acyl-CoA (R04480, EC 2.3.1.23). Catalysed by lysophospholipid acyltransferase 1/2: mboat2a, mboat1, mboat2b.
  Monolysocardiolipin => Cardiolipin. Acyl-CoA + Monolysocardiolipin <=> CoA + Cardiolipin (R09037, EC 2.3.1.-). Catalysed by lysocardiolipin and lysophospholipid acyltransferase: lclat1.
  1-Acylglycerophosphoinositol => 1-Phosphatidyl-D-myo-inositol. Acyl-CoA + 1-Acylglycerophosphoinositol <=> CoA + 1-Phosphatidyl-D-myo-inositol (R09034, EC 2.3.1.-). Catalysed by lysocardiolipin and lysophospholipid acyltransferase: lclat1; lysophosphatidic acid acyltransferase / lysophosphatidylinositol acyltransferase: agpat4, agpat3.
  1-Acyl-sn-glycero-3-phosphoserine => Phosphatidylserine. Acyl-CoA + 1-Acyl-sn-glycero-3-phosphoserine <=> CoA + Phosphatidylserine (R09035, EC 2.3.1.-). Catalysed by lysophospholipid acyltransferase 1/2: mboat2a, mboat1, mboat2b.
  1-Acyl-sn-glycero-3-phosphoglycerol => Phosphatidylglycerol. Acyl-CoA + 1-Acyl-sn-glycero-3-phosphoglycerol <=> CoA + Phosphatidylglycerol (R09036, EC 2.3.1.-). Catalysed by lysocardiolipin and lysophospholipid acyltransferase: lclat1.

This pathway is Glycerophospholipid metabolism - Xiphophorus couchianus (Monterrey platyfish).
KEGG pathway xco00564
Class: Metabolism > Lipid metabolism

Modules complete in this genome
  Phosphatidylcholine (PC) biosynthesis, choline => PC (M00090)
  Phosphatidylcholine (PC) biosynthesis, PE => PC (M00091)
  Phosphatidylethanolamine (PE) biosynthesis, ethanolamine => PE (M00092)
